Carbohydrate metabolism > nucleotide sugar biosynthesis > UDP-N-acetylglucosamine biosynthesis > salvage biosynthesis
Tarenaya hassleriana, MapMan bin assignment (PLAZA 5.0)

Identifier: 3.13.9.2
Parent bin: Carbohydrate metabolism > nucleotide sugar biosynthesis > UDP-N-acetylglucosamine biosynthesis
Child terms with annotated genes: Carbohydrate metabolism > nucleotide sugar biosynthesis > UDP-N-acetylglucosamine biosynthesis > salvage biosynthesis > N-acetylglucosamine kinase (1)

Carbohydrate metabolism > nucleotide sugar biosynthesis > UDP-N-acetylglucosamine biosynthesis > salvage biosynthesis > N-acetylglucosamine kinase (1):
- THA.LOC104798598
